A KEGG organism pathway
Organism: Spirosoma linguale (Prokaryotes > Bacteria > Bacteroidota > Spirosoma)
The steps and any description are KEGG's general ones. This genome's genes are matched to them by orthology.

## Reactions
  Palmitoyl-CoA => Hexadecanoic acid. Palmitoyl-CoA + H2O <=> CoA + Hexadecanoic acid (R01274, EC 3.1.2.2, 3.1.2.-). Catalysed by acyl-CoA thioesterase I: Slin_6500, Slin_7062.
  Octadecanoyl-[acyl-carrier protein] => Oleoyl-[acyl-carrier protein]. Octadecanoyl-[acyl-carrier protein] + 2 Reduced ferredoxin + Oxygen + 2 H+ <=> Oleoyl-[acyl-carrier protein] + 2 Oxidized ferredoxin + 2 H2O (R03370, EC 1.14.19.2). Catalysed by acyl-[acyl-carrier protein] desaturase: Slin_4583.
  Stearoyl-CoA => Oleoyl-CoA. Stearoyl-CoA + 2 Ferrocytochrome b5 + Oxygen + 2 H+ <=> Oleoyl-CoA + 2 Ferricytochrome b5 + 2 H2O (R02222, EC 1.14.19.1). Catalysed by stearoyl-CoA desaturase (Delta-9 desaturase): Slin_1354, Slin_3564.
  Palmitoyl-CoA => Palmitoleoyl-CoA. Palmitoyl-CoA + 2 Ferrocytochrome b5 + Oxygen + 2 H+ <=> Palmitoleoyl-CoA + 2 Ferricytochrome b5 + 2 H2O (R12173, EC 1.14.19.1). Catalysed by stearoyl-CoA desaturase (Delta-9 desaturase): Slin_1354, Slin_3564.

Name of this pathway: Biosynthesis of unsaturated fatty acids - Spirosoma linguale
KEGG pathway sli01040
Class: Metabolism > Lipid metabolism
